A KEGG organism pathway
Organism: Fusarium verticillioides (Eukaryotes > Fungi > Ascomycetes > Sordariomycetes)
Genes are placed on KEGG's reference pathway by orthology. The organism may not use every step.

## Reaction sequence 1
1) Pyruvate + Thiamin diphosphate => 2-(alpha-Hydroxyethyl)thiamine diphosphate. Pyruvate + Thiamin diphosphate <=> 2-(alpha-Hydroxyethyl)thiamine diphosphate + CO2 (R00014, EC 1.2.4.1). Catalysed by pyruvate dehydrogenase E1 component subunit alpha: FVEG_07074; pyruvate dehydrogenase E1 component subunit beta: FVEG_13090.
2) 2-(alpha-Hydroxyethyl)thiamine diphosphate + Enzyme N6-(lipoyl)lysine <=> [Dihydrolipoyllysine-residue acetyltransferase] S-acetyldihydrolipoyllysine + Thiamin diphosphate (R03270, EC 1.2.4.1). Catalysed by pyruvate dehydrogenase E1 component subunit alpha: FVEG_07074; pyruvate dehydrogenase E1 component subunit beta: FVEG_13090.
3) [Dihydrolipoyllysine-residue acetyltransferase] S-acetyldihydrolipoyllysine <=> Acetyl-CoA + Enzyme N6-(dihydrolipoyl)lysine. Acetyl-CoA + Enzyme N6-(dihydrolipoyl)lysine <=> CoA + [Dihydrolipoyllysine-residue acetyltransferase] S-acetyldihydrolipoyllysine (R02569, EC 2.3.1.12). Catalysed by pyruvate dehydrogenase E2 component (dihydrolipoyllysine-residue acetyltransferase): FVEG_10358.
* Alternative to steps 1-3: Pyruvate => Acetyl-CoA. Pyruvate + CoA + NAD+ <=> Acetyl-CoA + CO2 + NADH + H+ (R00209, EC 1.2.1.104). Catalysed by pyruvate dehydrogenase E1 component subunit alpha: FVEG_07074; pyruvate dehydrogenase E1 component subunit beta: FVEG_13090; dihydrolipoyl dehydrogenase: FVEG_05079; pyruvate dehydrogenase E2 component (dihydrolipoyllysine-residue acetyltransferase): FVEG_10358.
4) Enzyme N6-(dihydrolipoyl)lysine <=> Enzyme N6-(lipoyl)lysine. Enzyme N6-(dihydrolipoyl)lysine + NAD+ <=> Enzyme N6-(lipoyl)lysine + NADH + H+ (R07618, EC 1.8.1.4). Catalysed by dihydrolipoyl dehydrogenase: FVEG_05079.

## Further reactions
* (S)-Malate <=> Pyruvate + CO2. (S)-Malate + NADP+ <=> Pyruvate + CO2 + NADPH + H+ (R00216, EC 1.1.1.40). Catalysed by malate dehydrogenase (oxaloacetate-decarboxylating)(NADP+): FVEG_07972.
* Acetyl phosphate <=> Acetate. ATP + Acetate <=> ADP + Acetyl phosphate (R00315, EC 2.7.2.1). Catalysed by acetate kinase: FVEG_14837.
* Oxaloacetate <=> (S)-Malate. (S)-Malate + NAD+ <=> Oxaloacetate + NADH + H+ (R00342, EC 1.1.1.37). Catalysed by malate dehydrogenase: FVEG_09068, FVEG_09181.
* Pyruvate <=> Phosphoenolpyruvate. ATP + Pyruvate + H2O <=> AMP + Phosphoenolpyruvate + Orthophosphate (R00199, EC 2.7.9.2). Catalysed by pyruvate, water dikinase: FVEG_13461.
* Phosphoenolpyruvate => Pyruvate. ATP + Pyruvate <=> ADP + Phosphoenolpyruvate (R00200, EC 2.7.1.40). Catalysed by pyruvate kinase: FVEG_12776.
* Acetyl phosphate => Acetate. Acetyl phosphate + H2O <=> Acetate + Orthophosphate (R00317, EC 3.6.1.7). Catalysed by acylphosphatase: FVEG_14749.
* Acetyl-CoA => Acetate. Acetyl-CoA + H2O <=> CoA + Acetate (R00227, EC 3.1.2.1). Catalysed by acetyl-CoA hydrolase: FVEG_01781.
* Acetate <=> Acetyl adenylate. ATP + Acetate <=> Diphosphate + Acetyl adenylate (R00316, EC 6.2.1.1). Catalysed by acetyl-CoA synthetase: FVEG_00781, FVEG_09899.
* Acetyl adenylate <=> Acetyl-CoA. Acetyl adenylate + CoA <=> AMP + Acetyl-CoA (R00236, EC 6.2.1.1). Catalysed by acetyl-CoA synthetase: FVEG_00781, FVEG_09899.
* Acetyl-CoA => Acetoacetyl-CoA. 2 Acetyl-CoA <=> CoA + Acetoacetyl-CoA (R00238, EC 2.3.1.9). Catalysed by acetyl-CoA C-acetyltransferase: FVEG_03792, FVEG_06071.
* Acetyl-CoA => (R)-2-Hydroxybutane-1,2,4-tricarboxylate. Acetyl-CoA + H2O + 2-Oxoglutarate <=> (R)-2-Hydroxybutane-1,2,4-tricarboxylate + CoA (R00271, EC 2.3.3.14). Catalysed by homocitrate synthase: FVEG_00366, FVEG_08487, FVEG_11679.
* Acetyl-CoA => (S)-Malate. (S)-Malate + CoA <=> Acetyl-CoA + H2O + Glyoxylate (R00472, EC 2.3.3.9). Catalysed by malate synthase: FVEG_01962.
* (S)-Malate <=> Pyruvate. (S)-Malate + NAD+ <=> Pyruvate + CO2 + NADH + H+ (R00214, EC 1.1.1.38). Catalysed by malate dehydrogenase (oxaloacetate-decarboxylating): FVEG_00373.
* Pyruvate => Oxaloacetate. ATP + Pyruvate + HCO3- <=> ADP + Orthophosphate + Oxaloacetate (R00344, EC 6.4.1.1). Catalysed by pyruvate carboxylase: FVEG_16249.
* Acetyl-CoA => Malonyl-CoA. ATP + Acetyl-CoA + HCO3- <=> ADP + Orthophosphate + Malonyl-CoA (R00742, EC 6.4.1.2). Catalysed by acetyl-CoA carboxylase / biotin carboxylase 1: FVEG_05556.
* Acetyl-CoA => alpha-Isopropylmalate. alpha-Isopropylmalate + CoA <=> Acetyl-CoA + 3-Methyl-2-oxobutanoic acid + H2O (R01213, EC 2.3.3.13). Catalysed by 2-isopropylmalate synthase: FVEG_05491.
* (R)-Lactate => Pyruvate. (R)-Lactate + 2 Ferricytochrome c <=> Pyruvate + 2 Ferrocytochrome c + 2 H+ (R00197, EC 1.1.2.4). Catalysed by D-lactate dehydrogenase (cytochrome): FVEG_00482, FVEG_01946, FVEG_05713, FVEG_08367, FVEG_11802.
* Pyruvate => (R)-Lactate. Pyruvate + (R)-2-Hydroxyglutarate <=> (R)-Lactate + 2-Oxoglutarate (R11593, EC 1.1.99.40). Catalysed by (R)-2-hydroxyglutarate---pyruvate transhydrogenase: FVEG_05295.
* (R)-Lactate <=> Pyruvate. (R)-Lactate + NAD+ <=> Pyruvate + NADH + H+ (R00704, EC 1.1.1.28). Catalysed by D-lactate dehydrogenase: FVEG_06302.
* Oxaloacetate <=> Phosphoenolpyruvate. ATP + Oxaloacetate <=> ADP + Phosphoenolpyruvate + CO2 (R00341, EC 4.1.1.49). Catalysed by phosphoenolpyruvate carboxykinase (ATP): FVEG_02289.
* Phosphoenolpyruvate => Pyruvate. Nucleoside triphosphate + Pyruvate <=> NDP + Phosphoenolpyruvate (R02320, EC 2.7.1.40). Catalysed by pyruvate kinase: FVEG_12776.
* (S)-Malate <=> Fumarate. (S)-Malate <=> Fumarate + H2O (R01082, EC 4.2.1.2). Catalysed by fumarate hydratase, class II: FVEG_01836.
* (S)-Lactate => Pyruvate. (S)-Lactate + 2 Ferricytochrome c <=> Pyruvate + 2 Ferrocytochrome c + 2 H+ (R00196, EC 1.1.2.3). Catalysed by L-lactate dehydrogenase (cytochrome): FVEG_01595, FVEG_04249, FVEG_04558, FVEG_05790, FVEG_06761, FVEG_07724, FVEG_15723, FVEG_16420.
* (S)-Lactate => Acetate. (S)-Lactate + Oxygen <=> Acetate + CO2 + H2O (R00319, EC 1.13.12.4). Catalysed by lactate 2-monooxygenase: FVEG_10135, FVEG_13676.
* (S)-Lactate <=> Pyruvate. (S)-Lactate + NAD+ <=> Pyruvate + NADH + H+ (R00703, EC 1.1.1.27). Catalysed by L-lactate dehydrogenase: FVEG_13462.
* Ethanol <=> Acetaldehyde. Ethanol + NADP+ <=> Acetaldehyde + NADPH + H+ (R00746, EC 1.1.1.2). Catalysed by alcohol dehydrogenase (NADP+): FVEG_03354, FVEG_05504, FVEG_06629, FVEG_09785.
* Acetaldehyde <=> Acetate. Acetaldehyde + NAD+ + H2O <=> Acetate + NADH + H+ (R00710, EC 1.2.1.3). Catalysed by aldehyde dehydrogenase (NAD+): FVEG_00151, FVEG_00585, FVEG_00853, FVEG_01702, FVEG_04346, FVEG_04396, FVEG_06508, FVEG_07427, FVEG_09411, FVEG_10377, FVEG_11973, FVEG_13243.
* Ethanol <=> Acetaldehyde. Ethanol + NAD+ <=> Acetaldehyde + NADH + H+ (R00754, EC 1.1.1.1). Catalysed by S-(hydroxymethyl)glutathione dehydrogenase / alcohol dehydrogenase: FVEG_02930; alcohol dehydrogenase, propanol-preferring: FVEG_01593, FVEG_03343, FVEG_03423, FVEG_04343, FVEG_07491, FVEG_08625, FVEG_09983, FVEG_11531, FVEG_11999, FVEG_12455, FVEG_13244, FVEG_15740.
* (R)-S-Lactoylglutathione => (R)-Lactate. (R)-S-Lactoylglutathione + H2O <=> Glutathione + (R)-Lactate (R01736, EC 3.1.2.6). Catalysed by hydroxyacylglutathione hydrolase: FVEG_08018, FVEG_16907.
* Methylglyoxal => (R)-Lactate. (R)-Lactate <=> Methylglyoxal + H2O (R09796, EC 4.2.1.130). Catalysed by D-lactate dehydratase: FVEG_08620.
* (R)-S-Lactoylglutathione <=> Methylglyoxal. (R)-S-Lactoylglutathione <=> Glutathione + Methylglyoxal (R02530, EC 4.4.1.5). Catalysed by lactoylglutathione lyase: FVEG_01675, FVEG_04030, FVEG_09396, FVEG_10880, FVEG_12093.

Name of this pathway: Pyruvate metabolism - Fusarium verticillioides
KEGG pathway fvr00620
Class: Metabolism > Carbohydrate metabolism

## Modules complete in this genome
* Pyruvate oxidation, pyruvate => acetyl-CoA (M00307)
